Organism: Lupinus albus
Source: MapMan bin assignment (PLAZA 5.0)

Genes assigned to this bin (8):
Lalb_Chr07g0180021, Lalb_Chr19g0127311, Lalb_Chr05g0225441, Lalb_Chr12g0208201, Lalb_Chr12g0198881, Lalb_Chr07g0189901, Lalb_Chr11g0075891, Lalb_Chr08g0230441

MapMan bin: Carbohydrate metabolism > nucleotide sugar biosynthesis > UDP-D-galacturonic acid biosynthesis > UDP-D-glucuronic acid 4-epimerase
Identifier: 3.13.4.1
Parent bin: Carbohydrate metabolism > nucleotide sugar biosynthesis > UDP-D-galacturonic acid biosynthesis
